# Lipid metabolism > glycerolipid biosynthesis > phosphatidate > mitochondrial lysophosphatidate biosynthesis

Organism: Sequoiadendron giganteum
Source: MapMan bin assignment (PLAZA 5.0)

Lipid metabolism > glycerolipid biosynthesis > phosphatidate > mitochondrial lysophosphatidate biosynthesis > glycerol-3-phosphate acyltransferase (GPAT1-3) (2):
SEGI_07250, SEGI_11226

Identifier: 5.2.1.3
Parent bin: Lipid metabolism > glycerolipid biosynthesis > phosphatidate
Child terms with annotated genes: Lipid metabolism > glycerolipid biosynthesis > phosphatidate > mitochondrial lysophosphatidate biosynthesis > glycerol-3-phosphate acyltransferase (GPAT1-3) (2)
